# Chromatin organisation > DNA methylation > RNA-directed DNA methylation (RdDM) pathway > auxiliary factor (MORC)

Organism: Zostera marina
Source: MapMan bin assignment (PLAZA 5.0)

Genes assigned to this bin (4):
Zosma02g03200, Zosma02g03740, Zosma03g20640, Zosma02g03240

Identifier: 12.5.1.2
Parent bin: Chromatin organisation > DNA methylation > RNA-directed DNA methylation (RdDM) pathway
